GDP-L-fucose biosynthesis via de novo pathway in Leptospira kirschneri str. 200802841

Class: Nucleotide-sugar biosynthesis. Proteins placed by automatic annotation (unreviewed entries).

Sub-pathway: GDP-L-fucose from GDP-alpha-D-mannose
Step 2 of 2: GDP-L-fucose synthase (EC 1.1.1.271). Genes: fcl (LEP1GSC131_0553, A0A828Y6Z9)
  GDP-beta-L-fucose + NADP(+) = GDP-4-dehydro-alpha-D-rhamnose + NADPH + H(+) [RHEA:18885]
